Phosphatidylethanolamine biosynthesis in Spirobacillus cienkowskii

Class: Phospholipid metabolism. Proteins placed by automatic annotation (unreviewed entries).

Other members. Genes: psd (DCC88_02670, A0A369KU63)
